A KEGG organism pathway
Organism: Chromohalobacter israelensis (Prokaryotes > Bacteria > other Gammaproteobacteria > Chromohalobacter)
Projected from a reference pathway through KEGG orthologs, so not all of it need apply to this organism.

Genes:
* Csal_1954: flagellar hook-basal body complex protein (FliE) [K02408]
* Csal_1955: flagellar M-ring protein FliF [K02409]
* Csal_1956: flagellar motor switch protein FliG [K02410]
* Csal_1957: flagellar assembly protein FliH [K02411]
* Csal_1958: ATPase FliI/YscN [K02412; EC 7.4.2.8]
* Csal_1959: Flagellar export FliJ [K02413]
* Csal_1960: flagellar hook-length control protein [K02414]
* Csal_1961: flagellar basal body-associated protein FliL [K02415]
* Csal_1962: flagellar motor switch protein FliM [K02416]
* Csal_1963: Flagellar motor switch FliN [K02417]
* Csal_1964: flagellar biosynthesis protein, FliO [K02418]
* Csal_1965: flagellar biosynthetic protein FliP [K02419]
* Csal_1966: flagellar biosynthetic protein FliQ [K02420]
* Csal_1967: flagellar biosynthetic protein FliR [K02421]
* Csal_2012: hypothetical protein [K03516]
* Csal_2015: flagellar biosynthesis protein FlhA [K02400]
* Csal_2016: flagellar biosynthetic protein FlhB [K02401]
* Csal_1979: flagellar protein FlgA [K02386]
* Csal_1978: flagellar basal-body rod protein FlgB [K02387]
* Csal_1977: flagellar basal-body rod protein FlgC [K02388]
* Csal_1976: flagellar hook capping protein [K02389]
* Csal_1975: flagellar basal body FlaE [K02390]
* Csal_1974: Flagellar basal-body rod FlgF [K02391]
* Csal_1973: Flagellar basal-body rod FlgG [K02392]
* Csal_1972: flagellar L-ring protein [K02393]
* Csal_1971: flagellar P-ring protein [K02394]
* Csal_1970: Mannosyl-glycoprotein endo-beta-N-acetylglucosamidase [K02395]
* Csal_1969: Flagellar hook-associated protein [K02396]
* Csal_1968: flagellin-like protein [K02397]
* Csal_1985: flagellin-like protein [K02406]
* Csal_0506: flagellar hook-associated 2-like protein [K02407]
* Csal_2033: flagellar hook-associated 2-like protein [K02407]
* Csal_2032: flagellar protein FliS [K02422]
* Csal_2031: hypothetical protein [K02423]
* Csal_1505: MotA/TolQ/ExbB proton channel [K02556]
* Csal_2026: chemotaxis MotA protein [K02556]
* Csal_1504: OmpA/MotB [K02557]
* Csal_2025: OmpA/MotB [K02557]
* Csal_1980: anti-sigma-28 factor, FlgM [K02398]
* Csal_1981: FlgN [K02399]
* Csal_0976: RNA polymerase, sigma 70 subunit, RpoD [K03086]
* Csal_2028: putative flagellar transcriptional activator transcription regulator protein [K02403]
* Csal_2027: flagellar transcriptional activator FlhC [K02402]
* Csal_2226: RNA polymerase, sigma 54 subunit, RpoN/SigL [K03092]
* Csal_2011: RNA polymerase, sigma 28 subunit, SigD/FliA/WhiG [K02405]

Name of this pathway: Flagellar assembly - Chromohalobacter israelensis
KEGG pathway csa02040
Class: Cellular Processes > Cell motility
